Organism: Haloarcula amylolytica JCM 13557. Proteins placed by automatic annotation (unreviewed entries).

Sub-pathway: L-homocysteine from S-adenosyl-L-homocysteine
Step 1 of 1: adenosylhomocysteinase (EC 3.13.2.1). Genes: ahcY (C442_00612, M0L1C7)
  S-adenosyl-L-homocysteine + H2O = L-homocysteine + adenosine [RHEA:21708]

Pathway: L-homocysteine biosynthesis (amino-acid biosynthesis) in Haloarcula amylolytica JCM 13557.
